Two-component system - Serratia odorifera
KEGG pathway sof02020
Organism: Serratia odorifera (Prokaryotes > Bacteria > Enterobacteria > Serratia)
The steps and any description are KEGG's general ones. This genome's genes are matched to them by orthology.
Class: Environmental Information Processing > Signal transduction

## Interactions and regulation (reference wiring, genes placed by orthology)
Key: -> activation, -| inhibition, => induced expression, =| repressed expression, --- binding, -+- dissociation, ..> indirect effect, -/- lost interaction, ... state change.
Orthophosphate is linked to phoR (relation type not given)
phoR -> phoB (phosphorylation)
Nitrate/Nitrite is linked to narX_2 and narX_1 (relation type not given)
narX_2 -> narL_2 (phosphorylation)
narL_2 =| frdA; frdB; frdC; frdD
narL_2 => narG_1/narG_3/narG_4; narH_1/narH_2; narJ_1/narJ_2; narI_1/narI_2
narX_1 -> narL_1; narL_2 (phosphorylation)
Magnesium cation is linked to phoQ (relation type not given)
phoQ -> phoP_2 (phosphorylation)
Polymyxin B is linked to phoQ (relation type not given)
Potassium cation is linked to envZ (relation type not given)
envZ -> ompR_1 (phosphorylation)
ompR_1 => ompC; ompN_2
D-Glucose 6-phosphate is linked to uhpC_1/glpT_1 (relation type not given)
L-Fucose is linked to nreB (relation type not given)
nreB -> uhpA (phosphorylation)
rstB -> rstA (phosphorylation)
cpxA_1 -> yycF (phosphorylation)
yycF => degP; mzrA
mzrA -> envZ
creC -> creB (phosphorylation)
D-Glucose is linked to the complex of rcsC + rcsF (relation type not given)
the complex of rcsC + rcsF -> rcsD_1 (phosphorylation)
rcsD_1 -> the complex of rcsA_1 + rcsB_1/rcsB_2/rcsB_3 (phosphorylation)
csrA => barA_2
barA_2 -> uvrY (phosphorylation)
Fe3+ is linked to basS (relation type not given)
basS -> basR_1 (phosphorylation)
basR_1 => arnB_2
Copper is linked to cusS (relation type not given)
cusS -> copR_3 (phosphorylation)
baeS -> baeR (phosphorylation)
baeR => mdtD_2; acrB_2
baeR =| mdtE; mdtC_2; mdtC_1
bvgS_1/bvgS_3 -> bvgA_1/bvgA_2 (phosphorylation)
L-Noradrenaline/L-Adrenaline -> qseC_3
qseC_3 -> basR_2 (phosphorylation)
basR_2 => fliC; fliA; motA; flhD; flhC
Potassium cation -> kdpD
kdpD -> kdpE (phosphorylation)
kdpE => NCTC11214_05668 [kdpA]; kdpB_1/kdpB_2; NCTC11214_05671 [kdpC]; NCTC11214_05667 [kdpF]
Ubiquinone/Menaquinone/2-Demethylmenaquinone -| arcB
arcB -> arcA (phosphorylation)
qseC_4 -> copR_2 (phosphorylation)
copR_2 => NCTC11214_03325 [tctA]; NCTC11214_03326 [tctB]; NCTC11214_03327 [tctC]
NCTC11214_02848 [glnD] -> glnB
glnB -> glnL
glnL -> ntrC (phosphorylation)
ntrC => puuA_1/glnA
Nitrogen is linked to glnL (relation type not given)
L-Noradrenaline/L-Adrenaline is linked to qseC_3 (relation type not given)
qseC_3 -> qseE (indirect effect)
qseE -> the complex of qseF + NCTC11214_02303 [rpoN] (phosphorylation)
the complex of cheA + tar group (tar, tsr, tap, bdlA) + cheW -> cheY; cheB (phosphorylation)
cheB -| tar group (demethylation)
cheR -> tar group (methylation)
Citrate is linked to citA (relation type not given)
citA -> dpiA (phosphorylation)
Fumarate is linked to dcuS (relation type not given)
dcuS -> dcuR (phosphorylation)
dcuR => dcuB
Pyruvate -> yehU_1
yehU_1 -> yehT (phosphorylation)
yehT => yjiY
Pyruvate -> ypdA
ypdA -> mrkE (phosphorylation)
mrkE => yhjX
flgM -| fliA

## Genes
phoR (NCTC11214_00451): Phosphate regulon sensor protein phoR [K07636; EC 2.7.13.3]
phoB (NCTC11214_00452): Phosphate regulon transcriptional regulatory protein phoB [K07657]
pstS_1 (NCTC11214_00450): Phosphate-binding protein pstS precursor [K02040]
pstS_3 (NCTC11214_01730): Phosphate-binding protein pstS precursor [K02040]
phoQ (NCTC11214_04880): Virulence sensor histidine kinase PhoQ [K07637; EC 2.7.13.3]
phoP_2 (NCTC11214_04878): Transcriptional regulatory protein phoP [K07660]
envZ (NCTC11214_01378): Osmolarity sensor protein EnvZ [K07638; EC 2.7.13.3]
ompR_1 (NCTC11214_01379): Transcriptional regulatory protein OmpR [K07659]
ompC (NCTC11214_03428): Porin OmpC [K09475]
ompN_2 (NCTC11214_05093): Porin OmpN [K09476]
cpxA_1 (NCTC11214_01600): Sensor protein CpxA [K07640; EC 2.7.13.3]
yycF (NCTC11214_01599): Transcriptional regulatory protein YycF [K07662]
mzrA (NCTC11214_02347): Modulator protein MzrA [K25864]
rstB (NCTC11214_04307): Sensor protein RstB [K07639; EC 2.7.13.3]
rstA (NCTC11214_04308): Transcriptional regulatory protein RstA [K07661]
degP (NCTC11214_00736): Periplasmic serine endoprotease DegP precursor [K04771; EC 3.4.21.107]
creC (NCTC11214_02723): Sensor protein CreC [K07641; EC 2.7.13.3]
creB (NCTC11214_02722): Transcriptional regulatory protein CreB [K07663]
baeS (NCTC11214_03107): Signal transduction histidine-protein kinase BaeS [K07642; EC 2.7.13.3]
baeR (NCTC11214_03106): Transcriptional regulatory protein BaeR [K07664]
mdtE (NCTC11214_03113): Multidrug resistance protein MdtE precursor [K07799]
mdtC_2 (NCTC11214_03112): Multidrug transporter MdtC [K07788]
mdtC_1 (NCTC11214_03111): Multidrug transporter MdtC [K07789]
mdtD_2 (NCTC11214_03109): Putative multidrug resistance protein MdtD [K18326]
acrB_2 (NCTC11214_03169): Acriflavine resistance protein B [K18324]
basS (NCTC11214_01126): Sensor protein BasS [K07643; EC 2.7.13.3]
basR_1 (NCTC11214_01125): Transcriptional regulatory protein BasR [K07771]
arnB_2 (NCTC11214_04681): UDP-4-amino-4-deoxy-L-arabinose--oxoglutarate aminotransferase [K07806; EC 2.6.1.87]
cusS (NCTC11214_03551): Sensor kinase CusS [K07644; EC 2.7.13.3]
copR_3 (NCTC11214_03550): Transcriptional activator protein CopR [K07665]
qseC_3 (NCTC11214_02636): Sensor protein qseC [K07645; EC 2.7.13.3]
basR_2 (NCTC11214_02633): Transcriptional regulatory protein BasR [K07666]
flhD (NCTC11214_03814): Flagellar transcriptional regulator FlhD [K02403]
flhC (NCTC11214_03815): Flagellar transcriptional regulator FlhC [K02402]
fliC (NCTC11214_03868): Phase 1-I flagellin [K02406]
fliA (NCTC11214_03869): Sigma-F factor [K02405]
motA (NCTC11214_03816): Chemotaxis protein MotA [K02556]
kdpD (NCTC11214_05675): Sensor protein KdpD [K07646; EC 2.7.13.3]
kdpE (NCTC11214_05676): KDP operon transcriptional regulatory protein KdpE [K07667]
NCTC11214_05668: potassium-transporting ATPase subunit A [K01546]
kdpB_1 (NCTC11214_05669): Potassium-transporting ATPase B chain [K01547; EC 7.2.2.6]
kdpB_2 (NCTC11214_05670): Potassium-transporting ATPase B chain [K01547; EC 7.2.2.6]
NCTC11214_05671: potassium-transporting ATPase subunit C [K01548]
NCTC11214_05667: potassium-transporting ATPase subunit F [K01545]
torC (NCTC11214_03490): Cytochrome c-type protein TorC [K03532]
arcB (NCTC11214_02329): Aerobic respiration control sensor protein ArcB [K07648; EC 2.7.13.3]
arcA (NCTC11214_00853): Dye resistance protein [K07773]
qseC_4 (NCTC11214_03330): Sensor protein qseC [K07649; EC 2.7.13.3]
copR_2 (NCTC11214_03329): Transcriptional activator protein CopR [K07774]
NCTC11214_03325: Tripartite tricarboxylate transporter TctA family [K07793]
NCTC11214_03326: Tripartite tricarboxylate transporter TctB family [K07794]
NCTC11214_03327: Tripartite tricarboxylate transporter family receptor [K07795]
sacC (NCTC11214_03700): Extracellular sucrase [K00692; EC 2.4.1.10]
dnaA (NCTC11214_01756): Chromosomal replication initiator protein DnaA [K02313]
ddpX (NCTC11214_04342): D-alanyl-D-alanine dipeptidase [K08641; EC 3.4.13.22]
fepA_1 (NCTC11214_03234): Enterobactin outer-membrane receptor [K19611]
fepA_2 (NCTC11214_03235): Enterobactin outer-membrane receptor [K19611]
citA (NCTC11214_02923): Sensor histidine kinase CitA [K07700; EC 2.7.13.3]
dpiA (NCTC11214_02922): Destabilizer of plasmid inheritance [K07702]
dcuS (NCTC11214_04015): Sensor histidine kinase DcuS [K07701; EC 2.7.13.3]
dcuR (NCTC11214_04014): Transcriptional regulatory protein dcuR [K07703]
dcuB (NCTC11214_00632): Anaerobic C4-dicarboxylate transporter DcuB [K07792]
maeA (NCTC11214_05364): NAD-dependent malic enzyme [K00027; EC 1.1.1.38]
cimH_2 (NCTC11214_04736): Citrate/malate-proton symporter [K11616]
yehU_1 (NCTC11214_01325): Probable sensor-like histidine kinase YehU [K27882; EC 2.7.13.3]
yehT (NCTC11214_01324): Probable transcriptional regulatory protein YehT [K27883]
yjiY (NCTC11214_00969): Inner membrane protein YjiY [K23676]
ypdA (NCTC11214_03270): Inner membrane protein ypdA [K27884; EC 2.7.13.3]
mrkE (NCTC11214_03269): two-component response regulator [K27885]
yhjX (NCTC11214_03268): Inner membrane protein yhjX [K08177]
narX_2 (NCTC11214_03908): Nitrate/nitrite sensor protein narX [K07673; EC 2.7.13.3]
narL_2 (NCTC11214_03907): Nitrate/nitrite response regulator protein narL [K07684]
narX_1 (NCTC11214_03172): Nitrate/nitrite sensor protein narX [K07674; EC 2.7.13.3]
narL_1 (NCTC11214_03171): Nitrate/nitrite response regulator protein narL [K07685]
narG_1 (NCTC11214_03921): Respiratory nitrate reductase 1 alpha chain [K00370; EC 1.7.5.1, 1.7.99.-]
narG_3 (NCTC11214_03923): Respiratory nitrate reductase 1 alpha chain [K00370; EC 1.7.5.1, 1.7.99.-]
narG_4 (NCTC11214_04971): Respiratory nitrate reductase 1 alpha chain [K00370; EC 1.7.5.1, 1.7.99.-]
narH_1 (NCTC11214_03924): Respiratory nitrate reductase 1 beta chain [K00371; EC 1.7.5.1, 1.7.99.-]
narH_2 (NCTC11214_04970): Respiratory nitrate reductase 1 beta chain [K00371; EC 1.7.5.1, 1.7.99.-]
narI_1 (NCTC11214_03926): Respiratory nitrate reductase 1 gamma chain [K00374; EC 1.7.5.1, 1.7.99.-]
narI_2 (NCTC11214_04968): Respiratory nitrate reductase 1 gamma chain [K00374; EC 1.7.5.1, 1.7.99.-]
narJ_1 (NCTC11214_03925): Redox enzyme maturation protein NarJ [K00373]
narJ_2 (NCTC11214_04969): Redox enzyme maturation protein NarJ [K00373]
frdA (NCTC11214_01188): Fumarate reductase flavoprotein subunit [K00244; EC 1.3.5.1]
frdB (NCTC11214_01189): Fumarate reductase iron-sulfur subunit [K00245; EC 1.3.5.1]
frdC (NCTC11214_01190): Fumarate reductase 15 kDa hydrophobic protein [K00246]
frdD (NCTC11214_01191): Fumarate reductase 13 kDa hydrophobic protein [K00247]
uhpC_1 (NCTC11214_00991): Regulatory protein uhpC [K07783]
glpT_1 (NCTC11214_01746): G-3-P permease [K07783]
nreB (NCTC11214_00993): Oxygen sensor histidine kinase nreB [K20263; EC 2.7.13.3]
uhpA (NCTC11214_00994): Transcriptional regulatory protein uhpA [K20264]
rcsF (NCTC11214_02891): outer membrane lipoprotein [K06080]
rcsC (NCTC11214_03419): Sensor kinase protein RcsC [K07677; EC 2.7.13.3]
rcsD_1 (NCTC11214_03421): Sensor-like histidine kinase RcsD [K07676; EC 2.7.13.3]
rcsA_1 (NCTC11214_03744): Colanic acid capsular biosynthesis activation protein A [K07781]
rcsB_1 (NCTC11214_01989): Capsular synthesis regulator component B [K07687]
rcsB_2 (NCTC11214_03420): Capsular synthesis regulator component B [K07687]
rcsB_3 (NCTC11214_03901): Capsular synthesis regulator component B [K07687]
barA_2 (NCTC11214_00725): Signal transduction histidine-protein kinase BarA [K07678; EC 2.7.13.3]
uvrY (NCTC11214_04994): Response regulator uvrY [K07689]
csrA (NCTC11214_00656): Carbon storage regulator [K03563]
bvgS_1 (NCTC11214_02485): Virulence sensor protein BvgS precursor [K07679; EC 2.7.13.3]
bvgS_3 (NCTC11214_05619): Virulence sensor protein BvgS precursor [K07679; EC 2.7.13.3]
bvgA_1 (NCTC11214_02484): Virulence factors putative positive transcription regulator BvgA [K07690]
bvgA_2 (NCTC11214_02486): Virulence factors putative positive transcription regulator BvgA [K07690]
ampC_1 (NCTC11214_04002): Beta-lactamase precursor [K01467; EC 3.5.2.6]
ampC_2 (NCTC11214_04003): Beta-lactamase [K01467; EC 3.5.2.6]
ampC_3 (NCTC11214_04004): Beta-lactamase [K01467; EC 3.5.2.6]
fimC_1 (NCTC11214_01980): Chaperone protein fimC precursor [K07346]
fimC_2 (NCTC11214_02746): Chaperone protein fimC precursor [K07346]
fimD_1 (NCTC11214_01981): Outer membrane usher protein fimD precursor [K07347]
htrE_1 (NCTC11214_02553): Heat shock protein E [K07347]
fimD_2 (NCTC11214_02747): Outer membrane usher protein fimD precursor [K07347]
fimD_4 (NCTC11214_05401): Outer membrane usher protein fimD precursor [K07347]
htrE_2 (NCTC11214_05402): Heat shock protein E [K07347]
NCTC11214_02848: PII uridylyl-transferase [K00990; EC 2.7.7.59]
glnB (NCTC11214_03020): Nitrogen regulatory protein P-II [K04751]
glnL (NCTC11214_01678): Nitrogen regulation protein NR(II) [K07708; EC 2.7.13.3]
ntrC (NCTC11214_01679): Nitrogen assimilation regulatory protein [K07712]
puuA_1 (NCTC11214_00965): Gamma-glutamylputrescine synthetase PuuA [K01915; EC 6.3.1.2]
glnA (NCTC11214_01676): Glutamine synthetase [K01915; EC 6.3.1.2]
dctA (NCTC11214_01898): Aerobic C4-dicarboxylate transport protein [K11103]
NCTC11214_02303: RNA polymerase factor sigma-54 [K03092]
qseE (NCTC11214_03016): Sensor histidine kinase QseE [K07711; EC 2.7.13.3]
qseF (NCTC11214_03018): Quorum-sensing regulator protein F [K07715]
cheR (NCTC11214_03822): Chemotaxis protein methyltransferase [K00575; EC 2.1.1.80]
bdlA (NCTC11214_05448): Chemotaxis regulator BdlA [K03406]
tar (NCTC11214_01140): Aspartate chemoreceptor protein [K05874]
tsr (NCTC11214_03820): Serine chemoreceptor protein [K05874]
tap (NCTC11214_03821): Dipeptide chemoreceptor protein [K05877]
cheW (NCTC11214_03819): Chemotaxis protein CheW [K03408]
cheA (NCTC11214_03818): Chemotaxis protein CheA [K03407; EC 2.7.13.3]
cheY (NCTC11214_03824): Chemotaxis protein CheY [K03413]
cheB (NCTC11214_03823): Chemotaxis response regulator protein-glutamate methylesterase [K03412; EC 3.1.1.61, 3.5.1.44]
yiaO_1 (NCTC11214_02435): Extracytoplasmic solute receptor protein yiaO [K11688]
yiaO_2 (NCTC11214_05677): Extracytoplasmic solute receptor protein yiaO [K11688]
NCTC11214_02434: 2,3-diketo-L-gulonate TRAP transporter small permease protein YiaM [K11689]
yiaM (NCTC11214_05678): 2,3-diketo-L-gulonate TRAP transporter small permease protein yiaM [K11689]
siaT_1 (NCTC11214_02433): Neu5Ac permease [K11690]
siaT_2 (NCTC11214_05679): Neu5Ac permease [K11690]
fixJ (NCTC11214_01224): Transcriptional regulatory protein fixJ [K14987]
artM_5 (NCTC11214_05723): Arginine transport ATP-binding protein ArtM [K10004; EC 7.4.2.1]
gltK_2 (NCTC11214_05722): Glutamate/aspartate transport system permease protein gltK [K10002]
glnP_3 (NCTC11214_05721): Glutamine transport system permease protein glnP [K10003]
gltI (NCTC11214_05720): Glutamate/aspartate periplasmic-binding protein precursor [K10001]
crp (NCTC11214_01320): cAMP regulatory protein [K10914]
fadB_1 (NCTC11214_01467): Fatty acid oxidation complex subunit alpha [K13816]
glsA (NCTC11214_02573): Thermolabile glutaminase [K01425; EC 3.5.1.2]
cydA_1 (NCTC11214_03930): Cytochrome d ubiquinol oxidase subunit 1 [K00425; EC 7.1.1.7]
cydA_2 (NCTC11214_05642): Cytochrome d ubiquinol oxidase subunit 1 [K00425; EC 7.1.1.7]
appB (NCTC11214_03929): Cytochrome bd-II oxidase subunit 2 [K00426; EC 7.1.1.7]
cydB (NCTC11214_05641): Cytochrome d ubiquinol oxidase subunit 2 [K00426; EC 7.1.1.7]
ybgT (NCTC11214_05640): Predicted outer membrane lipoprotein [K00424; EC 7.1.1.7]
tolC_1 (NCTC11214_02411): Outer membrane protein tolC precursor [K12340]
NCTC11214_05342: polysaccharide export protein Wza [K01991]
NCTC11214_05343: polysaccharide export protein Wza [K01991]
wzb (NCTC11214_05341): Low molecular weight protein-tyrosine-phosphatase wzb [K25307; EC 3.1.3.48]
wzc_1 (NCTC11214_03913): Tyrosine-protein kinase wzc [K16692; EC 2.7.10.3]
NCTC11214_05340: Putative tyrosine-protein kinase in cps region [K16692; EC 2.7.10.3]
wecB (NCTC11214_01909): UDP-N-acetylglucosamine 2-epimerase [K01791; EC 5.1.3.14]
ywqF (NCTC11214_01910): UDP-glucose 6-dehydrogenase ywqF [K02472; EC 1.1.1.336]
flgM (NCTC11214_03830): Anti-sigma-28 factor [K02398]
